Inflammasomes

Organism: Caenorhabditis elegans
Source: Reactome R-CEL-622312

Inferred computationally, by protein orthology, from the curated human pathway; names of forms and residue numbers follow that pathway's proteins.

Part of: Nucleotide-binding domain, leucine rich repeat containing receptor (NLR) signaling pathways
Child pathways:
- The NLRP3 inflammasome

References, PMID: 17164409, 20303873, 15162420, 19120479, 19302049, 17186029, 19120480, 12620239

Genes (sub-pathways included) (4): arrd-10, arrd-15, arrd-6, trx-1